Pentose phosphate pathway in Truepera radiovictrix DSM 17093

Genome GCF_000092425.1 (Deinococcota); 6 of 8 orthologous groups present.

- Zwf, Glucose-6-phosphate dehydrogenase (COG0364; EC 1.1.1.49): TRAD_RS09755 (WP_013178449.1, 485 aa), TRAD_RS11315 (WP_013178748.1, 455 aa)
- Gnd, 6-phosphogluconate dehydrogenase (COG0362; EC 1.1.1.44): TRAD_RS07550 (WP_245523523.1, 499 aa)
- Rpe, Ribulose-5-phosphate 3-epimerase (COG0036; EC 5.1.3.1): TRAD_RS05425 (WP_013177586.1, 234 aa)
- RpiA, Ribose 5-phosphate isomerase A (COG0120; EC 5.3.1.6): TRAD_RS00895 (WP_013176695.1, 227 aa)
- TktA, Transketolase (COG0021; EC 2.2.1.1): TRAD_RS12765 (WP_013179027.1, 665 aa)
- TalB, Transaldolase (COG0176; EC 2.2.1.2): TRAD_RS08770 (WP_013178254.1, 374 aa), TRAD_RS11410 (WP_041947267.1, 230 aa)
Not found in this genome: Pgl (COG0363), RpiB (COG0698)
